A KEGG organism pathway
Organism: Acaryochloris marina (Prokaryotes > Bacteria > Cyanobacteriota > Acaryochloris)
Genes are placed on KEGG's reference pathway by orthology. The organism may not use every step.

[Reaction sequence 1]
1) Sulfate <=> Adenylyl sulfate. ATP + Sulfate <=> Diphosphate + Adenylyl sulfate (R00529, EC 2.7.7.4). Catalysed by sulfate adenylyltransferase: sat (AM1_4564).
2) Adenylyl sulfate => 3'-Phosphoadenylyl sulfate. ATP + Adenylyl sulfate <=> ADP + 3'-Phosphoadenylyl sulfate (R00509, EC 2.7.1.25). Catalysed by adenylylsulfate kinase: cysC (AM1_0406).
3) 3'-Phosphoadenylyl sulfate => Sulfite. Thioredoxin + 3'-Phosphoadenylyl sulfate <=> Thioredoxin disulfide + Sulfite + Adenosine 3',5'-bisphosphate (R02021, EC 1.8.4.8). Catalysed by phosphoadenosine phosphosulfate reductase: cysH (AM1_0350), cysH (AM1_0876).
4) Sulfite <=> Hydrogen sulfide. Hydrogen sulfide + 6 Oxidized ferredoxin + 3 H2O <=> Sulfite + 6 Reduced ferredoxin + 6 H+ (R00859, EC 1.8.7.1). Catalysed by sulfite reductase (ferredoxin): cysI (AM1_3880).

[Reaction sequence 2]
1) L-Serine => O-Acetyl-L-serine. L-Serine + Acetyl-CoA <=> O-Acetyl-L-serine + CoA (R00586, EC 2.3.1.30). Catalysed by serine O-acetyltransferase: cysE (AM1_0935), cysE (AM1_1002).
2) O-Acetyl-L-serine + Hydrogen sulfide => L-Cysteine. O-Acetyl-L-serine + Hydrogen sulfide <=> L-Cysteine + Acetate (R00897, EC 2.5.1.47). Catalysed by cysteine synthase: AM1_5090, cysK (AM1_2417), cysK (AM1_A0303).

[Further reactions]
- Thiosulfate => Tetrathionate. 2 Thiosulfate + Decylubiquinone <=> Tetrathionate + Decylubiquinol (R07177, EC 1.8.5.2). Catalysed by thiosulfate dehydrogenase (quinone) large subunit: AM1_C0020.
- Sulfate <=> Adenylyl sulfate. ADP + Sulfate <=> Orthophosphate + Adenylyl sulfate (R00530, EC 2.7.7.5). Catalysed by sulfate adenylyltransferase (ADP) / ATP adenylyltransferase: AM1_3897.
- 3'-Phosphoadenylyl sulfate => Adenylyl sulfate. 3'-Phosphoadenylyl sulfate + H2O <=> Adenylyl sulfate + Orthophosphate (R00508, EC 3.1.3.7). Catalysed by 3'(2'), 5'-bisphosphate nucleotidase: AM1_3672.
- Hydrogen sulfide => Polysulfide. n Hydrogen sulfide + n Quinone <=> Polysulfide + n Hydroquinone (R10152, EC 1.8.5.4). Catalysed by sulfide:quinone oxidoreductase: sqr (AM1_0452), AM1_0479.
- Methanethiol => Dimethyl sulfide. S-Adenosyl-L-methionine + Methanethiol <=> S-Adenosyl-L-homocysteine + Dimethyl sulfide (R11546, EC 2.1.1.334). Catalysed by methanethiol S-methyltransferase: AM1_2537.
- Thiosulfate => Sulfite. Thiosulfate + Cyanide ion <=> Sulfite + Thiocyanate (R01931, EC 2.8.1.1). Catalysed by thiosulfate/3-mercaptopyruvate sulfurtransferase: AM1_4731, AM1_1881, AM1_2661.

This pathway is Sulfur metabolism - Acaryochloris marina.
KEGG pathway amr00920
Class: Metabolism > Energy metabolism

[Modules complete in this genome]
- Cysteine biosynthesis, serine => cysteine (M00021)
- Assimilatory sulfate reduction, sulfate => H2S (M00176)
